# Protein biosynthesis > translation initiation > Pre-Initiation Complex (PIC) module > eIF3 mRNA-to-PIC binding complex > component eIF3j

Organism: Physcomitrium patens
Source: MapMan bin assignment (MapMan store resource 542)

Genes assigned to this bin (5):
pp3c12_15100v3.1, pp3c13_8920v3.1, pp3c24_9310v3.1, pp3c3_11040v3.1, pp3c4_20470v3.1

Identifier: 17.3.1.3.10
Parent bin: Protein biosynthesis > translation initiation > Pre-Initiation Complex (PIC) module > eIF3 mRNA-to-PIC binding complex
